Pathway: Cyanoamino acid metabolism - Ferruginibacter albus
KEGG pathway fei00460
Organism: Ferruginibacter albus (Prokaryotes > Bacteria > Bacteroidota > Ferruginibacter)
Projected from a reference pathway through KEGG orthologs, so not all of it need apply to this organism.
Class: Metabolism > Metabolism of other amino acids

[Reactions]
* L-Asparagine => L-Aspartate. L-Asparagine + H2O <=> L-Aspartate + Ammonia (R00485, EC 3.5.1.1). Catalysed by L-asparaginase: K9M53_09225.
* 3-Cyano-L-alanine => gamma-Glutamyl-beta-cyanoalanine. 3-Cyano-L-alanine + L-Glutamate <=> gamma-Glutamyl-beta-cyanoalanine + H2O (R03970, EC 2.3.2.2). Catalysed by gamma-glutamyltranspeptidase / glutathione hydrolase: ggt (K9M53_14610).
* 3-Aminopropiononitrile => gamma-Glutamyl-beta-aminopropiononitrile. 3-Aminopropiononitrile + L-Glutamate <=> gamma-Glutamyl-beta-aminopropiononitrile + H2O (R03971, EC 2.3.2.2). Catalysed by gamma-glutamyltranspeptidase / glutathione hydrolase: ggt.
* Dhurrin => (S)-4-Hydroxymandelonitrile. Dhurrin + H2O <=> (S)-4-Hydroxymandelonitrile + beta-D-Glucose (R10035, EC 3.2.1.21). Catalysed by beta-glucosidase: K9M53_09635, K9M53_09640, bglX (K9M53_13305); beta-glucosidase: K9M53_04600.
* Glycine <=> L-Serine. 5,10-Methylenetetrahydrofolate + Glycine + H2O <=> Tetrahydrofolate + L-Serine (R00945, EC 2.1.2.1). Catalysed by glycine hydroxymethyltransferase: K9M53_02510.
* Prunasin => Mandelonitrile. Prunasin + H2O <=> Mandelonitrile + D-Glucose (R02558, EC 3.2.1.21). Catalysed by beta-glucosidase: K9M53_09635, K9M53_09640, bglX; beta-glucosidase: K9M53_04600.
* Amygdalin => Prunasin. Prunasin + D-Glucose <=> Amygdalin + H2O (R02985, EC 3.2.1.21). Catalysed by beta-glucosidase: K9M53_09635, K9M53_09640, bglX; beta-glucosidase: K9M53_04600.
* Lotaustralin => (2R)-2-Hydroxy-2-methylbutanenitrile. Lotaustralin + H2O <=> (2R)-2-Hydroxy-2-methylbutanenitrile + beta-D-Glucose (R10039, EC 3.2.1.21). Catalysed by beta-glucosidase: K9M53_09635, K9M53_09640, bglX; beta-glucosidase: K9M53_04600.
* Linamarin => Acetone cyanohydrin. Linamarin + H2O <=> Acetone cyanohydrin + beta-D-Glucose (R10040, EC 3.2.1.21). Catalysed by beta-glucosidase: K9M53_09635, K9M53_09640, bglX; beta-glucosidase: K9M53_04600.
